Folate metabolism in Curvibacter gracilis ATCC BAA 807
Subsystem of AGORA2 Curvibacter gracilis ATCC BAA 807, a genome-scale metabolic model of Curvibacter gracilis ATCC BAA 807, version 2.01. It holds 21 reactions and 16 genes.

1. 4-amino-4-deoxychorismate synthase, EC 2.6.1.85
   chorismate + L-glutamine -> 4-amino-4-deoxychorismate + L-glutamate  (cytosol)
   Genes: L880_RS0122950 or L880_RS0122950 or L880_RS0112385
   MetaNetX MNXR30623

2. 4-aminobenzoate synthase, EC 4.1.3.38
   4-amino-4-deoxychorismate -> 4-Aminobenzoate + proton + Pyruvate  (cytosol)
   Genes: L880_RS0112385
   MetaNetX MNXR467

3. dihydropteroate synthase, EC 2.5.1.15
   2-Amino-4-hydroxy-6-hydroxymethyl-7,8-dihydropteridine + 4-Aminobenzoate -> Dihydropteroate + Water  (cytosol)
   Genes: L880_RS0129750
   MetaNetX MNXR1587

4. dihydrofolate synthase, EC 6.3.2.12
   ATP + Dihydropteroate + L-glutamate -> ADP + 7,8-Dihydrofolate + proton + hydrogenphosphate  (cytosol)
   Genes: L880_RS0112020 and L880_RS0112020
   MetaNetX MNXR32670

5. dihydrofolate reductase, EC 1.5.1.3
   7,8-Dihydrofolate + Nicotinamide adenine dinucleotide phosphate <-> Folate + Nicotinamide adenine dinucleotide phosphate - reduced  (cytosol)
   Genes: L880_RS0130405 or L880_RS0110650
   MetaNetX MNXR2269

6. Dihydrofolate Reductase, EC 1.5.1.3
   7,8-Dihydrofolate + proton + Nicotinamide adenine dinucleotide phosphate - reduced <-> Nicotinamide adenine dinucleotide phosphate + 5,6,7,8-Tetrahydrofolate  (cytosol)
   Genes: L880_RS0130405 or L880_RS0110650
   Rhea 15012; KEGG R00939; MetaNetX MNXR97401

7. TetrahydrofolateL-glutamate gamma-ligase (ADP-forming), EC 6.3.2.17
   ATP + L-glutamate + 5,6,7,8-Tetrahydrofolate -> ADP + proton + hydrogenphosphate + Tetrahydrofolyl-[Glu](2)  (cytosol)
   Genes: L880_RS0112020 and L880_RS0112020
   MetaNetX MNXR82872

8. dihydropteroate synthase, EC 2.5.1.15
   2-Amino-4-hydroxy-6-hydroxymethyl-7,8-dihydropteridine diphosphate + 4-Aminobenzoate -> Dihydropteroate + Diphosphate  (cytosol)
   Genes: L880_RS0129750
   MetaNetX MNXR69004

9. Folylpolyglutamate Synthetase (10Fthf), EC 6.3.2.17
   10-Formyltetrahydrofolate + ATP + 4 L-glutamate -> 10-formyltetrahydrofolate-[Glu](5) + ADP + 3 Water + proton + hydrogenphosphate  (cytosol)
   Genes: L880_RS0112020 and L880_RS0112020
   MetaNetX MNXR81305

10. alkaline phosphatase (Dihydroneopterin), EC 3.1.3.1
   7,8-dihydroneopterin 3-triphosphate(4-) + 3 Water -> Dihydroneopterin + 2 proton + 3 hydrogenphosphate  (cytosol)
   Genes: L880_RS0120340 or L880_RS0120360 or L880_RS0120355
   MetaNetX MNXR603

11. dihydroneopterin aldolase, EC 4.1.2.25
   Dihydroneopterin -> 2-Amino-4-hydroxy-6-hydroxymethyl-7,8-dihydropteridine + glycolaldehyde  (cytosol)
   Genes: L880_RS0130410
   MetaNetX MNXR1567

12. 2-amino-4-hydroxy-6-hydroxymethyldihydropteridine diphosphokinase, EC 2.7.6.3
   2-Amino-4-hydroxy-6-hydroxymethyl-7,8-dihydropteridine + ATP -> 2-Amino-4-hydroxy-6-hydroxymethyl-7,8-dihydropteridine diphosphate + AMP + proton  (cytosol)
   Genes: L880_RS0118735
   MetaNetX MNXR55638

13. 5-Formethyltetrahydrofolate Cyclo-Ligase, EC 6.3.3.2
   5-formyltetrahydrofolate(2-) + ATP -> ADP + 5,10-Methenyltetrahydrofolate + hydrogenphosphate  (cytosol)
   Genes: L880_RS0116380
   Rhea 10491; KEGG R02301; MetaNetX MNXR99668

14. Methenyltetrahydrofolate Cyclohydrolase, EC 3.5.4.9
   Water + 5,10-Methenyltetrahydrofolate <-> 10-Formyltetrahydrofolate + proton  (cytosol)
   Genes: L880_RS0119495 and L880_RS0119495
   Rhea 23703; KEGG R01655; MetaNetX MNXR101748

15. formyltetrahydrofolate deformylase, EC 3.5.1.10
   10-Formyltetrahydrofolate + Water -> Formate + proton + 5,6,7,8-Tetrahydrofolate  (cytosol)
   Genes: L880_RS0113090
   MetaNetX MNXR2317

16. Methylenetetrahydrofolate Dehydrogenase (NADP), EC 1.5.1.5
   5,10-Methylenetetrahydrofolate + Nicotinamide adenine dinucleotide phosphate <-> 5,10-Methenyltetrahydrofolate + Nicotinamide adenine dinucleotide phosphate - reduced  (cytosol)
   Genes: L880_RS0119495 and L880_RS0119495
   Rhea 22815; KEGG R01220; MetaNetX MNXR101749

17. methylenetetrahydrofolate reductase NADPH2, EC 1.5.1.20
   5-Methyltetrahydrofolate + Nicotinamide adenine dinucleotide phosphate <-> 2 proton + 5,10-Methylenetetrahydrofolate + Nicotinamide adenine dinucleotide phosphate - reduced  (cytosol)
   Genes: L880_RS0128440
   MetaNetX MNXR3645

18. GTP 7, 8-8, 9-Dihydrolase, EC 3.5.4.16
   GTP + Water -> Formamidopyrimidine nucleoside triphosphate  (cytosol)
   Genes: L880_RS0127495
   MetaNetX MNXR2834

19. Formamidopyrimidine Nucleoside Triphosphate 7, 8-8, 9-Dihydrolase, EC 3.5.4.16
   Formamidopyrimidine nucleoside triphosphate + Water -> 2,5-Diaminopyrimidine nucleoside triphosphate + Formate + proton  (cytosol)
   Genes: L880_RS0127495
   MetaNetX MNXR85297

20. GTP 7, 8-8, 9-Dihydrolase, EC 3.5.4.16
   2,5-Diaminopyrimidine nucleoside triphosphate -> 2,5-Diamino-6-(5-triphosphoryl-3,4-trihydroxy-2-oxopentyl)- amino-4-oxopyrimidine  (cytosol)
   Genes: L880_RS0127495
   MetaNetX MNXR74388

21. 2-Amino-4-Hydroxy-6- (Erythro-1, 2, 3-Trihydroxypropyl) Dihydropteridine Triphosphate 7, 8-8, 9-Dihydrolase, EC 3.5.4.16
   7,8-dihydroneopterin 3-triphosphate(4-) + Water -> 2,5-Diamino-6-(5-triphosphoryl-3,4-trihydroxy-2-oxopentyl)- amino-4-oxopyrimidine  (cytosol)
   Genes: L880_RS0127495
   MetaNetX MNXR74304

Genes: L880_RS0112385, L880_RS0122950, L880_RS0120340, L880_RS0120360, L880_RS0120355, L880_RS0130405, L880_RS0110650, L880_RS0112020, L880_RS0130410, L880_RS0129750, L880_RS0116380, L880_RS0113090, L880_RS0118735, L880_RS0128440, L880_RS0119495, L880_RS0127495